EMBL GEMs Tetrasphaera elongata Lp2: Valine, leucine, and isoleucine metabolism
Organism: Tetrasphaera elongata Lp2
18 reactions and 16 genes.
The model file names no subsystems; reactions are grouped by the subsystem or pathway that their identifiers have in BiGG, VMH, KEGG or MetaCyc, so a group may be only a fragment of its pathway.

1. 3-hydroxyisobutyryl-CoA hydrolase, EC 3.1.2.4
   H2O + (S)-3-Hydroxyisobutyryl-CoA => Coenzyme A + H+ + 3-Hydroxy-2-methylpropanoate  (cytosol)
   Genes: WP_010849476.1

2. 3-hydroxyisobutyrate dehydrogenase, EC 1.1.1.35
   Nicotinamide adenine dinucleotide + 3-Hydroxy-2-methylpropanoate => H+ + Nicotinamide adenine dinucleotide - reduced + (S)-Methylmalonate semialdehyde  (cytosol)

3. Acetolactate synthase, EC 2.2.1.6
   H+ + 2 Pyruvate => (S)-2-Acetolactate + CO2  (cytosol)
   Genes: WP_010851893.1 and WP_040751970.1

4. Ketol-acid reductoisomerase (2,3-dihydroxy-3-methylbutanoate), EC 1.1.1.86
   (R)-2,3-Dihydroxy-3-methylbutanoate + Nicotinamide adenine dinucleotide phosphate <=> (S)-2-Acetolactate + H+ + Nicotinamide adenine dinucleotide phosphate - reduced  (cytosol)
   Genes: WP_010851894.1

5. Acyl CoA dehydrogenase  isobutyryl CoA, EC 1.3.99.2
   O2 + 2 Isobutyryl-CoA => 2 H2O + 2 2-Methylprop-2-enoyl-CoA  (cytosol)
   Genes: WP_010849125.1

6. Dihydroxy-acid dehydratase (2,3-dihydroxy-3-methylbutanoate), EC 4.2.1.9
   (R)-2,3-Dihydroxy-3-methylbutanoate => 3-Methyl-2-oxobutanoate + H2O  (cytosol)
   Genes: WP_010849272.1 or WP_010851890.1

7. 2-isopropylmalate synthase, EC 2.3.3.13
   3-Methyl-2-oxobutanoate + Acetyl-CoA + H2O => 3-Carboxy-3-hydroxy-4-methylpentanoate + Coenzyme A + H+  (cytosol)
   Genes: WP_010850834.1 or WP_040752004.1 or WP_040752821.1

8. 2-isopropylmalate hydratase, EC 4.2.1.33
   2-Isopropylmaleate + H2O <=> 3-Carboxy-3-hydroxy-4-methylpentanoate  (cytosol)
   Genes: WP_010850837.1 or (WP_010850462.1 and WP_010850463.1)

9. Valine transaminase, EC 2.6.1.6
   2-Oxoglutarate + L-Valine <=> 3-Methyl-2-oxobutanoate + L-Glutamate  (cytosol)
   Genes: WP_010850442.1

10. Isoleucine transaminase, EC 2.6.1.42
   2-Oxoglutarate + L-Isoleucine <=> (S)-3-Methyl-2-oxopentanoate + L-Glutamate  (cytosol)
   Genes: WP_010850442.1

11. Leucine transaminase, EC 2.6.1.67
   2-Oxoglutarate + L-Leucine <=> 4-Methyl-2-oxopentanoate + L-Glutamate  (cytosol)
   Genes: WP_010850442.1

12. 3-isopropylmalate dehydrogenase, EC 1.1.1.85
   3-Carboxy-2-hydroxy-4-methylpentanoate + Nicotinamide adenine dinucleotide => 3-Carboxy-4-methyl-2-oxopentanoate + H+ + Nicotinamide adenine dinucleotide - reduced  (cytosol)
   Genes: WP_010850435.1

13. 2-Oxo-4-methyl-3-carboxypentanoate decarboxylation, EC 1.1.1.85
   3-Carboxy-4-methyl-2-oxopentanoate + H+ => 4-Methyl-2-oxopentanoate + CO2  (cytosol)
   Genes: none (spontaneous)

14. 3-isopropylmalate dehydratase, EC 4.2.1.33
   3-Carboxy-2-hydroxy-4-methylpentanoate <=> 2-Isopropylmaleate + H2O  (cytosol)
   Genes: WP_010850837.1 or (WP_010850462.1 and WP_010850463.1)

15. L-threonine deaminase, EC 4.3.1.19
   L-Threonine => 2-Oxobutanoate + Ammonium  (cytosol)
   Genes: WP_010851245.1

16. 2-aceto-2-hydroxybutanoate synthase, EC 2.2.1.6
   2-Oxobutanoate + H+ + Pyruvate => (S)-2-Aceto-2-hydroxybutanoate + CO2  (cytosol)

17. Ketol-acid reductoisomerase (2-Acetolactate), EC 1.1.1.86
   (S)-2-Aceto-2-hydroxybutanoate + H+ + Nicotinamide adenine dinucleotide phosphate - reduced <=> (R)-2,3-Dihydroxy-3-methylpentanoate + Nicotinamide adenine dinucleotide phosphate  (cytosol)
   Genes: WP_010851894.1

18. Dihydroxy-acid dehydratase (2,3-dihydroxy-3-methylpentanoate), EC 4.2.1.9
   (R)-2,3-Dihydroxy-3-methylpentanoate => (S)-3-Methyl-2-oxopentanoate + H2O  (cytosol)
   Genes: WP_010849272.1 or WP_010851890.1

Genes: WP_010849476.1, WP_010851893.1, WP_040751970.1, WP_010849125.1, WP_010849272.1, WP_010851890.1, WP_010850442.1, WP_010850435.1, WP_010850837.1, WP_010850462.1, WP_010850463.1, WP_010850834.1, WP_040752004.1, WP_040752821.1, WP_010851894.1, WP_010851245.1